# Carbapenem biosynthesis - Obesumbacterium proteus
KEGG pathway opo00332
Organism: Obesumbacterium proteus (Prokaryotes > Bacteria > Enterobacteria > Obesumbacterium)
The steps and any description are KEGG's general ones. This genome's genes are matched to them by orthology.
Class: Metabolism > Biosynthesis of other secondary metabolites

Carbapenems are broad-spectrum beta-lactam antibiotics, which are often considered as the antibiotics of last resort. A naturally occurring carbapenem, thienamycin, was first discovered in Streptomyces cattleya. This diagram shows how a simple carbapenem, carbapenem-3-carboxylate, is synthesized from malonyl-CoA and pyrroline-5-carboxylate. For structurally complex carbapenems, such as thienamycin, olivanic acid, epi-thienamycin and carbapenems of the OA-6129 group, uncertainty remains about the mechanism and timing for the inversion of the C-5 carbapenam bridgehead, the desaturation of the C-2/C-3 bond and the attachment of the C-2 and C-6 side chains.

Reactions
- L-Glutamate => L-Glutamyl 5-phosphate. ATP + L-Glutamate <=> ADP + L-Glutamyl 5-phosphate (R00239, EC 2.7.2.11). Catalysed by glutamate 5-kinase: DSM2777_08075.
- L-Glutamyl 5-phosphate => L-Glutamate 5-semialdehyde. L-Glutamate 5-semialdehyde + Orthophosphate + NADP+ <=> L-Glutamyl 5-phosphate + NADPH + H+ (R03313, EC 1.2.1.41). Catalysed by glutamate-5-semialdehyde dehydrogenase: DSM2777_08080.
